Organism: Peribacillus cavernae. Proteins placed by automatic annotation (unreviewed entries).

Sub-pathway: dimethylallyl diphosphate from (2E)-4-hydroxy-3-methylbutenyl diphosphate
Step 1 of 1: 4-hydroxy-3-methylbut-2-enyl diphosphate reductase (EC 1.17.7.4). Genes: ispH (ELQ35_12680, A0A433HJU2)
  isopentenyl diphosphate + 2 oxidized [2Fe-2S]-[ferredoxin] + H2O = (2E)-4-hydroxy-3-methylbut-2-enyl diphosphate + 2 reduced [2Fe-2S]-[ferredoxin] + 2 H(+) [RHEA:24488]
  dimethylallyl diphosphate + 2 oxidized [2Fe-2S]-[ferredoxin] + H2O = (2E)-4-hydroxy-3-methylbut-2-enyl diphosphate + 2 reduced [2Fe-2S]-[ferredoxin] + 2 H(+) [RHEA:24825]

Pathway: dimethylallyl diphosphate biosynthesis (isoprenoid biosynthesis) in Peribacillus cavernae.
